Siroheme biosynthesis in Pseudooceanicola lipolyticus

Class: Porphyrin-containing compound metabolism. Proteins placed by automatic annotation (unreviewed entries).

Other members. Genes: cobA (CVM52_19160, A0A2M8IX00), cobA (CVM52_16220, A0A2M8IYL7), cobA (CVM52_15505, A0A2M8IZ18)
